A KEGG organism pathway
Organism: Mycoplasmoides genitalium G37 (Prokaryotes > Bacteria > Mycoplasmatota > Mycoplasmoides)
The steps and any description are KEGG's general ones. This genome's genes are matched to them by orthology.

Genes
* MG_412: phosphate ABC transporter, substrate-binding protein [K02040]
* MG_469: chromosomal replication initiator protein DnaA [K02313]

This pathway is Two-component system - Mycoplasmoides genitalium G37.
KEGG pathway mge02020
Class: Environmental Information Processing > Signal transduction
